# Protein biosynthesis > ribosome biogenesis > large ribosomal subunit (LSU) > LSU proteome > component RPL11

Organism: Gossypium hirsutum
Source: MapMan bin assignment (PLAZA 5.0)

Genes assigned to this bin (10):
Gohir.A05G154100 Gohir.A06G132300 Gohir.A06G199700 Gohir.A09G074800 Gohir.A10G035600 Gohir.D05G156900 Gohir.D06G137800 Gohir.D06G207000 Gohir.D09G074600 Gohir.D10G036300

Identifier: 17.1.2.1.11
Parent bin: Protein biosynthesis > ribosome biogenesis > large ribosomal subunit (LSU) > LSU proteome
